Protein modification > hydroxylation > prolyl hydroxylase
Spirodela polyrhiza, MapMan bin assignment (MapMan store resource 545)

Identifier: 18.9.1
Parent bin: Protein modification > hydroxylation

Genes assigned to this bin (9):
- spipo11g0040300
- spipo16g0017100
- spipo17g0027300
- spipo1g0070600
- spipo22g0008700
- spipo27g0019700
- spipo2g0061100
- spipo4g0045500
- spipo9g0009900
